A KEGG organism pathway
Organism: Burkholderia multivorans ATCC 17616 (Tohoku) (Prokaryotes > Bacteria > Betaproteobacteria > Burkholderia)
Genes are placed on KEGG's reference pathway by orthology. The organism may not use every step.

Interactions and regulation (reference wiring, genes placed by orthology)
- Key: -> activation, -| inhibition, => induced expression, =| repressed expression, --- binding, -+- dissociation, ..> indirect effect, -/- lost interaction, ... state change.
- cheA/BMULJ_04000 [cheA] -> cheY; cheB/cheR/BMULJ_03820 [cheBR] (phosphorylation)
- cheB/cheR/BMULJ_03820 [cheBR] -> pilJ group (pilJ, BMULJ_04197 [mcp], BMULJ_01371 [mcp], BMULJ_02787 [mcp], BMULJ_03517 [mcp], BMULJ_04259 [mcp], BMULJ_04738 [mcp], BMULJ_04321 [mcp], BMULJ_03097 [tsr], BMULJ_05232 [tsr], BMULJ_05438 [tsr], BMULJ_04479 [tsr]); aer (demethylation, inhibition)
- aer -> the complex of cheW + cheA/BMULJ_04000 [cheA]
- pilJ group -> the complex of cheW + cheA/BMULJ_04000 [cheA]
- cheY ..> the complex of fliN + fliM + fliG
- cheY -+- cheC
- cheC --- cheD
- cheD -> pilJ group; aer
- the complex of fliN + fliM + fliG ..> the complex of motA + motB
- cheR/BMULJ_03820 [cheBR] -> pilJ group; aer (methylation, inhibition)
- cheZ -| cheY (dephosphorylation)
- fliN -| cheY (dephosphorylation)
- D-Ribose -> BMULJ_01527 [rbsB] group (BMULJ_01527 [rbsB], BMULJ_01611 [rbsB], BMULJ_04916 [rbsB], BMULJ_04735 [rbsB])
- Dipeptide -> BMULJ_00192 [dppA]/BMULJ_02873 [dppA]/BMULJ_03942 [dppA]
- Serine -> BMULJ_03097 [tsr] group (BMULJ_03097 [tsr], BMULJ_05232 [tsr], BMULJ_05438 [tsr], BMULJ_04479 [tsr])
- BMULJ_03097 [tsr] group -> the complex of cheW + cheA/BMULJ_04000 [cheA]

Genes
- BMULJ_04197: putative methyl-accepting chemotaxis protein [K03406]
- BMULJ_01371: methyl-accepting chemotaxis protein [K03406]
- BMULJ_02787: putative methyl-accepting chemotaxis protein [K03406]
- BMULJ_03517: putative methyl-accepting chemotaxis protein [K03406]
- pilJ (BMULJ_03740): twitching motility protein [K03406]
- BMULJ_04259: putative methyl-accepting chemotaxis protein [K03406]
- BMULJ_04738: putative methyl-accepting chemotaxis protein [K03406]
- BMULJ_04321: putative methyl-accepting chemotaxis protein [K03406]
- BMULJ_03097: methyl-accepting chemotaxis protein I [K05874]
- BMULJ_05232: putative methyl-accepting chemotaxis protein II [K05874]
- BMULJ_05438: methyl-accepting chemotaxis protein [K05874]
- BMULJ_04479: putative methyl-accepting chemotaxis protein [K05874]
- aer (BMULJ_05164): aerotaxis receptor [K03776]
- BMULJ_01527: simple sugar transport system substrate-binding protein [K10439]
- BMULJ_01611: simple sugar transport system substrate-binding protein [K10439]
- BMULJ_04916: simple sugar transport system substrate-binding protein [K10439]
- BMULJ_04735: simple sugar transport system substrate-binding protein [K10439]
- BMULJ_00192: peptide/nickel transport system substrate-binding protein [K12368]
- BMULJ_02873: peptide/nickel transport system substrate-binding protein [K12368]
- BMULJ_03942: peptide/nickel transport system substrate-binding protein [K12368]
- cheA (BMULJ_03099): two-component system sensor kinase [K03407; EC 2.7.13.3]
- BMULJ_04000: putative signal transduction histidine kinase [K03407; EC 2.7.13.3]
- cheW (BMULJ_03098): purine-binding chemotaxis protein [K03408]
- cheY (BMULJ_03100): two-component system response regulator [K03413]
- cheY (BMULJ_03093): two-component system response regulator [K03413]
- cheY (BMULJ_04004): two-component system response regulator [K03413]
- cheC (BMULJ_05355): chemotaxis protein [K03410]
- cheZ (BMULJ_03092): chemotaxis protein [K03414]
- cheB (BMULJ_03094): chemotaxis family response regulator [K03412; EC 3.1.1.61, 3.5.1.44]
- cheB (BMULJ_05333): chemotaxis family response regulator [K03412; EC 3.1.1.61, 3.5.1.44]
- cheR (BMULJ_05332): chemotaxis protein methyltransferase [K13924; EC 2.1.1.80, 3.1.1.61]
- BMULJ_03820: signal transduction histidine kinase [K13924; EC 2.1.1.80, 3.1.1.61]
- cheD (BMULJ_03095): chemotaxis protein [K03411; EC 3.5.1.44]
- cheR (BMULJ_03096): chemotaxis protein methyltransferase [K00575; EC 2.1.1.80]
- fliG (BMULJ_00170): flagellar motor switch protein [K02410]
- fliM (BMULJ_00027): flagellar motor switch protein [K02416]
- fliN (BMULJ_00028): flagellar motor switch protein [K02417]
- motA (BMULJ_03102): chemotaxis MotA protein [K02556]
- motA (BMULJ_03515): chemotaxis MotA protein [K02556]
- motB (BMULJ_03101): chemotaxis MotB protein [K02557]
- motB (BMULJ_03516): chemotaxis MotB protein [K02557]

Name of this pathway: Bacterial chemotaxis - Burkholderia multivorans ATCC 17616 (Tohoku)
KEGG pathway bmj02030
Class: Cellular Processes > Cell motility

Chemotaxis is the process by which cells sense chemical gradients in their environment and then move towards more favorable conditions. In chemotaxis, events at the receptors control autophosphorylation of the CheA histidine kinase, and the phosphohistidine is the substrate for the response regulator CheY, which catalyzes the transfer of the phosphoryl group to a conserved aspartate. The resulting CheY-P can interact with the switch mechanism in the motor. This interaction causes a change in behavior, such as in direction or speed of rotation of flagella.
